L-valine biosynthesis in Tomitella fengzijianii

Class: Amino-acid biosynthesis. Proteins placed by automatic annotation (unreviewed entries).

Sub-pathway: L-valine from pyruvate
Step 1 of 4: acetolactate synthase (EC 2.2.1.6). Genes: FO059_01090 (A0A516WZE3), FO059_08520 (A0A516X2Q6), ilvN (FO059_10940, A0A516X3T4), FO059_10945 (A0A516X424)
  2 pyruvate + H(+) = (2S)-2-acetolactate + CO2 [RHEA:25249]
Step 2 of 4: ketol-acid reductoisomerase (NADP(+)) (EC 1.1.1.86); ketol-acid reductoisomerase [NAD(P)(+)] (EC 1.1.1.383). Genes: ilvC (FO059_10935, A0A516X8A7)
  (2R)-2,3-dihydroxy-3-methylbutanoate + NADP(+) = (2S)-2-acetolactate + NADPH + H(+) [RHEA:22068]
  (2R,3R)-2,3-dihydroxy-3-methylpentanoate + NADP(+) = (S)-2-ethyl-2-hydroxy-3-oxobutanoate + NADPH + H(+) [RHEA:13493]
Step 3 of 4: dihydroxy-acid dehydratase (EC 4.2.1.9). Genes: ilvD (FO059_10955, A0A516X3T9)
  (2R)-2,3-dihydroxy-3-methylbutanoate = 3-methyl-2-oxobutanoate + H2O [RHEA:24809]
  (2R,3R)-2,3-dihydroxy-3-methylpentanoate = (S)-3-methyl-2-oxopentanoate + H2O [RHEA:27694]
Step 3 of 4: dihydroxy-acid dehydratase (EC 4.2.1.9). Genes: ilvD (FO059_15980, A0A516X661)
  (2R,3R)-2,3-dihydroxy-3-methylpentanoate = (S)-3-methyl-2-oxopentanoate + H2O [RHEA:27694]
  (2R)-2,3-dihydroxy-3-methylbutanoate = 3-methyl-2-oxobutanoate + H2O [RHEA:24809]
Step 4 of 4: branched-chain-amino-acid transaminase (EC 2.6.1.42). Genes: FO059_12040 (A0A516X5G1)
  L-isoleucine + 2-oxoglutarate = (S)-3-methyl-2-oxopentanoate + L-glutamate [RHEA:24801]
  L-leucine + 2-oxoglutarate = 4-methyl-2-oxopentanoate + L-glutamate [RHEA:18321]
  L-valine + 2-oxoglutarate = 3-methyl-2-oxobutanoate + L-glutamate [RHEA:24813]
